Pathway: Nitrogen metabolism - Polaribacter cellanae
KEGG pathway pcea00910
Organism: Polaribacter cellanae (Prokaryotes > Bacteria > Bacteroidota > Polaribacter)
Projected from a reference pathway through KEGG orthologs, so not all of it need apply to this organism.
Only part of this genome's gene assignments is listed here.
Class: Metabolism > Energy metabolism

[Assimilatory nitrate reduction, nitrate => ammonia (module M00531, partly present)]
1) Nitrate <=> Nitrite. Nitrite + Acceptor + H2O <=> Nitrate + Reduced acceptor (R00798, EC 1.7.99.-). Catalysed by nitrate reductase (cytochrome): J3359_11310.
2) Nitrite => Ammonia. Ammonia + 2 H2O + 6 Oxidized ferredoxin <=> Nitrite + 6 Reduced ferredoxin + 6 H+ (R00790, EC 1.7.7.1). Catalysed by ferredoxin-nitrite reductase: J3359_14185.

[Further reactions]
* Nitrite => Nitric oxide. Nitric oxide + H2O + Ferricytochrome c <=> Nitrite + Ferrocytochrome c + H+ (R00783, EC 1.7.2.1). Catalysed by nitrite reductase (NO-forming): nirK (J3359_02610).
* Nitrite => Nitric oxide. Nitric oxide + H2O + Oxidized azurin <=> Nitrite + Reduced azurin + H+ (R00785, EC 1.7.2.1). Catalysed by nitrite reductase (NO-forming): nirK.
* Nitric oxide => Nitrous oxide. 2 Nitric oxide + 2 Ferrocytochrome c + 2 H+ <=> Nitrous oxide + 2 Ferricytochrome c + H2O (R00294, EC 1.7.2.5). Catalysed by nitric oxide reductase subunit B: J3359_10430.
* Nitrate => Nitrite. 2 Ferrocytochrome + Nitrate <=> 2 Ferricytochrome + Nitrite + H2O (R03071, EC 1.9.6.1). Catalysed by nitrate reductase (cytochrome): J3359_11310.
* Ammonia => L-Glutamine. ATP + L-Glutamate + Ammonia <=> ADP + Orthophosphate + L-Glutamine (R00253, EC 6.3.1.2). Catalysed by glutamine synthetase: J3359_05650, J3359_05655.
* L-Glutamate <=> Ammonia. L-Glutamate + NADP+ + H2O <=> 2-Oxoglutarate + Ammonia + NADPH + H+ (R00248, EC 1.4.1.13, 1.4.1.4). Catalysed by glutamate dehydrogenase (NADP+): gdhA (J3359_11145); glutamate synthase (NADPH) large chain: gltB (J3359_17120); glutamate synthase (NADPH) small chain: J3359_17115.
* L-Glutamine => L-Glutamate. 2 L-Glutamate + NADP+ <=> L-Glutamine + 2-Oxoglutarate + NADPH + H+ (R00114, EC 1.4.1.13). Catalysed by glutamate synthase (NADPH) large chain: gltB; glutamate synthase (NADPH) small chain: J3359_17115.
* CO2 => HCO3-. HCO3- + H+ <=> CO2 + H2O (R10092, EC 4.2.1.1). Catalysed by carbonic anhydrase: J3359_11560; carbonic anhydrase: J3359_06275.
* Nitrile => Ammonia. Nitrile + 2 H2O <=> Carboxylate + Ammonia (R00540, EC 3.5.5.1). Catalysed by nitrilase: J3359_14965.
